Cell wall organisation > hemicellulose > arabinogalactan > biosynthesis > beta-1,3-galactosyltransferase
Trochodendron aralioides, MapMan bin assignment (PLAZA 5.0)

Identifier: 21.2.5.1.1
Parent bin: Cell wall organisation > hemicellulose > arabinogalactan > biosynthesis

Genes assigned to this bin (11):
TAR375G0549 TAR376G1101 TAR381G0175 TAR624G0465 TAR626G0009 TAR627G0270 TAR627G0939 TAR628G1044 TAR629G2203 TAR629G3236 TAR636G0730
